Organism: Quercus lobata
Source: MapMan bin assignment (PLAZA 5.0)

Genes assigned to this bin (1):
- QL03p066360

MapMan bin: RNA processing > organelle machinery > RNA modification > C-to-U RNA editing > PPR-type RNA editing factor activities > RNA editing factor (CRR28)
Identifier: 16.11.3.3.4.46
Parent bin: RNA processing > organelle machinery > RNA modification > C-to-U RNA editing > PPR-type RNA editing factor activities
